Pathway: One carbon pool by folate - Bradyrhizobium amphicarpaeae
KEGG pathway brq00670
Organism: Bradyrhizobium amphicarpaeae (Prokaryotes > Bacteria > Alphaproteobacteria > Bradyrhizobium)
The steps and any description are KEGG's general ones. This genome's genes are matched to them by orthology.
Class: Metabolism > Metabolism of cofactors and vitamins

C1-unit interconversion, prokaryotes (module M00140, partly present)
Step 1: Tetrahydrofolate <=> 5,10-Methylenetetrahydrofolate. 5,10-Methylenetetrahydrofolate + Glycine + H2O <=> Tetrahydrofolate + L-Serine (R00945, EC 2.1.2.1). Catalysed by glycine hydroxymethyltransferase: glyA (CIT40_17450).
Step 2: 5,10-Methylenetetrahydrofolate <=> 5,10-Methenyltetrahydrofolate. 5,10-Methylenetetrahydrofolate + NADP+ <=> 5,10-Methenyltetrahydrofolate + NADPH (R01220, EC 1.5.1.5). Catalysed by methylenetetrahydrofolate dehydrogenase (NADP+) / methenyltetrahydrofolate cyclohydrolase: folD (CIT40_32725).
Step 3: 5,10-Methenyltetrahydrofolate <=> 10-Formyltetrahydrofolate. 5,10-Methenyltetrahydrofolate + H2O <=> 10-Formyltetrahydrofolate + H+ (R01655, EC 3.5.4.9). Catalysed by methylenetetrahydrofolate dehydrogenase (NADP+) / methenyltetrahydrofolate cyclohydrolase: folD.
Step 4: 10-Formyltetrahydrofolate <=> Tetrahydrofolate. Reaction R00943. No gene is listed for this step.

Methionine degradation (module M00035, partly present)
Step 1: L-Methionine => S-Adenosyl-L-methionine. Orthophosphate + Diphosphate + S-Adenosyl-L-methionine <=> ATP + L-Methionine + H2O (R00177, EC 2.5.1.6). Catalysed by S-adenosylmethionine synthetase: metK (CIT40_21700).
Step 2: S-Adenosyl-L-methionine => S-Adenosyl-L-homocysteine. Reaction R04858. No gene is listed for this step.
Step 3: S-Adenosyl-L-homocysteine => L-Homocysteine. S-Adenosyl-L-homocysteine + H2O <=> Adenosine + L-Homocysteine (R00192, EC 3.13.2.1). Catalysed by adenosylhomocysteinase: ahcY (CIT40_21695).
Step 4: L-Serine + L-Homocysteine => L-Cystathionine. Reaction R01290. No gene is listed for this step.

Further reactions
- 5-Methyltetrahydrofolate <=> Tetrahydrofolate. 5-Methyltetrahydrofolate + L-Homocysteine <=> Tetrahydrofolate + L-Methionine (R00946, EC 2.1.1.13). Catalysed by 5-methyltetrahydrofolate--homocysteine methyltransferase: metH (CIT40_28005).
- Tetrahydrofolate <=> 5,10-Methylenetetrahydrofolate. [Protein]-S8-aminomethyldihydrolipoyllysine + Tetrahydrofolate <=> Dihydrolipoylprotein + 5,10-Methylenetetrahydrofolate + Ammonia (R04125, EC 2.1.2.10). Catalysed by glycine cleavage system T protein (aminomethyltransferase): gcvT (CIT40_20780).
- 5,10-Methylenetetrahydrofolate <=> Dihydrofolate. dUMP + 5,10-Methylenetetrahydrofolate <=> Dihydrofolate + dTMP (R02101, EC 2.1.1.45). Catalysed by thymidylate synthase: CIT40_24405.
- Dihydrofolate <=> Tetrahydrofolate. Tetrahydrofolate + NAD+ <=> Dihydrofolate + NADH + H+ (R00936, EC 1.5.1.3). Catalysed by dihydrofolate reductase: CIT40_24395.
- Dihydrofolate <=> Tetrahydrofolate. Tetrahydrofolate + NADP+ <=> Dihydrofolate + NADPH + H+ (R00939, EC 1.5.1.3). Catalysed by dihydrofolate reductase: CIT40_24395.
- 5,10-Methylenetetrahydrofolate => 5-Methyltetrahydrofolate. 5-Methyltetrahydrofolate + NAD+ <=> 5,10-Methylenetetrahydrofolate + NADH + H+ (R07168, EC 1.5.1.54). Catalysed by methylenetetrahydrofolate reductase (NADH): metF (CIT40_28000).
- 5,10-Methenyltetrahydrofolate => Folinic acid. Folinic acid <=> 5,10-Methenyltetrahydrofolate + H2O (R02300, EC 2.1.2.10). Catalysed by glycine cleavage system T protein (aminomethyltransferase): gcvT.
- Folinic acid => 5,10-Methenyltetrahydrofolate. ATP + Folinic acid + H+ <=> ADP + Orthophosphate + 5,10-Methenyltetrahydrofolate (R02301, EC 6.3.3.2). Catalysed by 5-formyltetrahydrofolate cyclo-ligase: CIT40_27430.
- 5,10-Methenyltetrahydrofolate => Tetrahydrofolate. 5'-Phosphoribosylglycinamide + 5,10-Methenyltetrahydrofolate + H2O <=> 5'-Phosphoribosyl-N-formylglycinamide + Tetrahydrofolate (R04326, EC 2.1.2.2). Catalysed by phosphoribosylglycinamide formyltransferase 1: purN (CIT40_13335).
- 10-Formyltetrahydrofolate => Tetrahydrofolate. 10-Formyltetrahydrofolate + H2O <=> Formate + Tetrahydrofolate (R00944, EC 3.5.1.10). Catalysed by formyltetrahydrofolate deformylase: purU (CIT40_21755).
- 10-Formyltetrahydrofolate <=> Tetrahydrofolate. 10-Formyltetrahydrofolate + 5'-Phosphoribosylglycinamide <=> Tetrahydrofolate + 5'-Phosphoribosyl-N-formylglycinamide (R04325, EC 2.1.2.2). Catalysed by phosphoribosylglycinamide formyltransferase 1: purN.
- 10-Formyltetrahydrofolate <=> Tetrahydrofolate. 10-Formyltetrahydrofolate + 1-(5'-Phosphoribosyl)-5-amino-4-imidazolecarboxamide <=> Tetrahydrofolate + 1-(5'-Phosphoribosyl)-5-formamido-4-imidazolecarboxamide (R04560, EC 2.1.2.3). Catalysed by phosphoribosylaminoimidazolecarboxamide formyltransferase / IMP cyclohydrolase: purH (CIT40_32570).
- Folate => Tetrahydrofolate. Tetrahydrofolate + 2 NAD+ <=> Folate + 2 NADH + 2 H+ (R00937, EC 1.5.1.3). Catalysed by dihydrofolate reductase: CIT40_24395.
- Folate => Tetrahydrofolate. Tetrahydrofolate + 2 NADP+ <=> Folate + 2 NADPH + 2 H+ (R00940, EC 1.5.1.3). Catalysed by dihydrofolate reductase: CIT40_24395.
- Folate <=> Dihydrofolate. Dihydrofolate + NAD+ <=> Folate + NADH + H+ (R02235, EC 1.5.1.3). Catalysed by dihydrofolate reductase: CIT40_24395.
- Folate <=> Dihydrofolate. Dihydrofolate + NADP+ <=> Folate + NADPH + H+ (R02236, EC 1.5.1.3). Catalysed by dihydrofolate reductase: CIT40_24395.

Other genes on the map
- gcvP (CIT40_20790): aminomethyl-transferring glycine dehydrogenase [K00281; EC 1.4.4.2]
- lpdA (CIT40_00170): dihydrolipoyl dehydrogenase [K00382; EC 1.8.1.4]
- lpdA (CIT40_16370): dihydrolipoyl dehydrogenase [K00382; EC 1.8.1.4]
- gcvH (CIT40_20785): glycine cleavage system protein GcvH [K02437]

Modules complete in this genome
- Tetrahydrofolate biosynthesis, GTP => THF (M00126)
- Glycine cleavage system (M00621)
